# Multi-process regulation > phosphatidylinositol and inositol phosphate system > biosynthesis > myo-inositol-1-phosphate synthase (MIPS)

Organism: Setaria viridis
Source: MapMan bin assignment (PLAZA 5.0)

Genes assigned to this bin (2):
- LOC117838432 (inositol-3-phosphate synthase 1)
- LOC117839117 (inositol-3-phosphate synthase)

Identifier: 27.5.1.3
Parent bin: Multi-process regulation > phosphatidylinositol and inositol phosphate system > biosynthesis
